Lysine metabolism in Clostridium felsineum DSM 794
Subsystem of EMBL GEMs Clostridium felsineum DSM 794, a genome-scale metabolic model of Clostridium felsineum DSM 794. It holds 6 reactions and 4 genes.
The model file names no subsystems; reactions are grouped by the subsystem or pathway that their identifiers have in BiGG, VMH, KEGG or MetaCyc, so a group may be only a fragment of its pathway.

- L-Lysine + O2 → CO2 + H+ + H2O + 5-Aminopentanamide in the cytosol. Lysine oxygenase (EC 1.13.12.2), no gene assigned.
- H2O + 5-Aminopentanamide → 5-Aminopentanoate + Ammonia in the cytosol. APENTAMAH (EC 3.5.1.30), encoded by WP_077833540.1.
- 2-Oxoglutarate + 5-Aminopentanoate ⇌ L-Glutamate + 5-Oxopentanoate in the cytosol. 5-aminopentanoate:2-oxoglutarate aminotransferase (EC 2.6.1.48), encoded by WP_077893628.1.
- H2O + Nicotinamide adenine dinucleotide + 5-Oxopentanoate → 2 H+ + Nicotinamide adenine dinucleotide - reduced + Glutarate in the cytosol. Glutarate-semialdehyde:NAD+ oxidoreductase (EC 1.2.1.20), encoded by WP_010966272.1 or WP_077895165.1.
- ATP + Coenzyme A + Glutarate → ADP + Phosphate + Glutaryl-CoA in the cytosol. Glutaryl-CoA synthetase (EC 6.2.1.6), no gene assigned.
- Flavin adenine dinucleotide oxidized + H+ + Glutaryl-CoA → Crotonoyl-CoA + CO2 + Flavin adenine dinucleotide reduced in the cytosol. Glutaryl-CoA dehydrogenase (citosol) (EC 1.3.99.7), no gene assigned.

Genes: WP_077833540.1, WP_077893628.1, WP_010966272.1, WP_077895165.1